Reactions with no subsystem in Sneathiella glossodoripedis JCM 23214
Subsystem of EMBL GEMs Sneathiella glossodoripedis JCM 23214, a genome-scale metabolic model of Sneathiella glossodoripedis JCM 23214. It holds 20 reactions and 13 genes.

1. Alcohol dehydrogenase (propanol), EC 1.1.1.202
   NAD+ + 1-Propanol ⇌ H+ + NADH + Propanal  (cytosol)
   Genes: WP_025898390.1

2. 3 hydroxyacyl CoA dehydratase  3 hydroxydodecanoyl CoA
   (S)-3-Hydroxydodecanoyl-CoA ⇌ H2O + Trans Dodec 2 enoyl CoA  (cytosol)
   Genes: WP_025896976.1 or WP_025897722.1

3. Ferredoxin : nadp reductase
   H+ + NADH + 2 NADP+ + Ferredoxin (reduced form 4:2) → NAD+ + 2 NADPH + Ferredoxin (oxidized form 4:2)  (cytosol)
   Genes: WP_037493443.1

4. Glutaredoxin reductase, EC 1.8.4.2
   Glutaredoxin (oxidized) + 2 Reduced glutathione → Glutaredoxin (reduced) + Oxidized glutathione  (cytosol)
   Genes: WP_025898923.1 or WP_025900030.1

5. SCYSSL
   2 Reduced glutathione + S-Sulfo-L-cysteine ⇌ L-Cysteine + Oxidized glutathione + H+ + Sulfite  (cytosol)

6. Cysteine lyase (nadph)
   L-Cysteine + H+ + NADPH → L-Alanine + Hydrogen sulfide + NADP+  (cytosol)
   Genes: WP_025899249.1

7. Biomass reaction
   0.000215957 10-Formyltetrahydrofolate + 0.497466 L-Alanine + 0.000215957 S-Adenosyl-L-methionine + 0.286451 L-Arginine + 0.233442 L-Asparagine + 0.233442 L-Aspartate + 52.4155 ATP + 0.00504062 Calcium + 0.00504062 Chloride + 0.000557809 CoA + 9.68419e-05 Co2+ + 0.129292 CTP + 0.000686609 Cu2+ + 0.0886878 L-Cysteine + 0.0253397 DATP + 0.0261638 DCTP + 0.0261638 DGTP + 0.0253397 DTTP + 0.000215957 FAD + 0.00650293 Fe2+ + 0.00756142 Fe3+ + 0.254849 L-Glutamine + 0.254849 L-Glutamate + 0.59329 Glycine + 0.208303 GTP + 47.0666 H2O + 0.0917461 L-Histidine + 0.281354 L-Isoleucine + 0.189029 Potassium + 0.436303 L-Leucine + 0.332324 L-Lysine + 0.148832 L-Methionine + 0.00840103 Magnesium + 0.000215957 5,10-Methylenetetrahydrofolate + 0.000669178 Mn2+ + 9.68419e-05 Menaquinol 8 + 0.00177318 NAD+ + 0.000432883 NADP+ + 0.179414 L-Phenylalanine + 0.214074 L-Proline + 0.000215957 Pyridoxal 5'-phosphate + 0.000215957 Riboflavin + 0.208977 L-Serine + 0.004201 Sulfate + 0.000215957 5,6,7,8-Tetrahydrofolate + 0.000215957 Thiamine diphosphate + 0.245675 L-Threonine + 0.0550478 L-Tryptophan + 0.133541 L-Tyrosine + 0.0968419 Undecaprenyl-diphospho-N-acetylmuramoyl-(N-acetylglucosamine)-L-ala-D-glu-meso-2,6-diaminopimeloyl-D-ala-D-ala + 0.139553 UTP + 0.409798 L-Valine + 0.000330231 Zinc → 52.2462 ADP + 52.2462 H+ + 52.242 Phosphate + 0.749462 Diphosphate  (cytosol)

8. 3 hydroxyacyl CoA dehydrogenase  acetoacetyl CoA
   Acetoacetyl-CoA + H+ + NADH ⇌ NAD+ + S 3 Hydroxybutyryl CoA  (cytosol)
   Genes: WP_025897704.1 or WP_025897876.1

9. 3 hydroxyacyl CoA dehydratase  3 hydroxybutanoyl CoA
   S 3 Hydroxybutyryl CoA ⇌ Crotonoyl-CoA + H2O  (cytosol)
   Genes: WP_025896976.1 or WP_025897722.1

10. 2-hydroxyhepta-2,4-diene-1,7-dioate isomerase
   2-Hydroxyhepta-2-4-dienedioate ⇌ 2-Oxohept-3-ene-1,7-dioate  (cytosol)

11. 3-ketoacyl-CoA thiolase, EC 2.3.1.9
   3-Oxohexanoyl-CoA + CoA → Acetyl-CoA + Butanoyl-CoA  (cytosol)
   Genes: WP_025897875.1 or WP_037493806.1

12. Hydroxymethylglutaryl CoA synthase (ir), EC 2.3.3.10
   Acetoacetyl-CoA + Acetyl-CoA + H2O → CoA + H+ + Hydroxymethylglutaryl CoA  (cytosol)

13. 3-ketoacyl-CoA thiolase, EC 2.3.1.9
   3-Oxooctanoyl-CoA + CoA → Acetyl-CoA + Hexanoyl-CoA (n-C6:0CoA)  (cytosol)
   Genes: WP_025897875.1

14. 3-ketoacyl-CoA thiolase, EC 2.3.1.9
   3-Oxodecanoyl-CoA + CoA → Acetyl-CoA + Octanoyl-CoA (n-C8:0CoA)  (cytosol)
   Genes: WP_025897875.1

15. 3-ketoacyl-CoA thiolase, EC 2.3.1.9
   3-Oxododecanoyl-CoA + CoA → Acetyl-CoA + Decanoyl-CoA (n-C10:0CoA)  (cytosol)
   Genes: WP_025897875.1

16. 3-ketoacyl-CoA thiolase, EC 2.3.1.9
   3-Oxotetradecanoyl-CoA + CoA → Acetyl-CoA + Dodecanoyl-CoA (n-C12:0CoA)  (cytosol)
   Genes: WP_025897875.1

17. 3-ketoacyl-CoA thiolase, EC 2.3.1.9
   3-Oxohexadecanoyl-CoA + CoA → Acetyl-CoA + Tetradecanoyl-CoA (n-C14:0CoA)  (cytosol)
   Genes: WP_025897875.1

18. Phosphoglycerate kinase
   3-Phospho-D-glyceroyl phosphate + ADP ⇌ 3-Phospho-D-glycerate + ATP  (cytosol)
   Genes: WP_025899224.1

19. Phosphonate hydrogenase (periplasm)
   H2O + Phosphonate → H2 + Phosphate  (periplasm)

20. Succinyldiaminopimelate transaminase, EC 2.6.1.17
   L-Glutamate + N-Succinyl-2-L-amino-6-oxoheptanedioate → 2-Oxoglutarate + N-Succinyl-LL-2,6-diaminoheptanedioate  (cytosol)
   Genes: WP_025897712.1

Genes: WP_025898390.1, WP_025899249.1, WP_025896976.1, WP_025897722.1, WP_037493443.1, WP_025898923.1, WP_025900030.1, WP_025897704.1, WP_025897876.1, WP_025897875.1, WP_037493806.1, WP_025899224.1, WP_025897712.1